A KEGG organism pathway
Organism: Mesoflavibacter sp. HG96 (Prokaryotes > Bacteria > Bacteroidota > Mesoflavibacter)
Projected from a reference pathway through KEGG orthologs, so not all of it need apply to this organism.
Only part of this genome's gene assignments is listed here.

Reactions:
  Geraniol => Geranial. Geraniol + NADP+ <=> Geranial + NADPH + H+ (R03581, EC 1.1.1.183). Catalysed by alcohol/geraniol dehydrogenase (NADP+): C7H62_2232.
  3-Hydroxy-3-(4-methylpent-3-en-1-yl)glutaryl-CoA => 7-Methyl-3-oxo-6-octenoyl-CoA. 3-Hydroxy-3-(4-methylpent-3-en-1-yl)glutaryl-CoA <=> 7-Methyl-3-oxo-6-octenoyl-CoA + Acetate (R08090, EC 4.1.3.4). Catalysed by hydroxymethylglutaryl-CoA lyase: C7H62_1987.
  7-Methyl-3-oxo-6-octenoyl-CoA => 5-Methylhex-4-enoyl-CoA. 7-Methyl-3-oxo-6-octenoyl-CoA + CoA <=> 5-Methylhex-4-enoyl-CoA + Acetyl-CoA (R08091, EC 2.3.1.16). Catalysed by acetyl-CoA acyltransferase: C7H62_0126.
  5-Methyl-3-oxo-4-hexenoyl-CoA => 3-Methylcrotonyl-CoA. 5-Methyl-3-oxo-4-hexenoyl-CoA + CoA <=> 3-Methylcrotonyl-CoA + Acetyl-CoA (R08095, EC 2.3.1.16). Catalysed by acetyl-CoA acyltransferase: C7H62_0126.
  Nerol => cis-Citral. Nerol + NADP+ <=> cis-Citral + NADPH + H+ (R08083, EC 1.1.1.183). Catalysed by alcohol/geraniol dehydrogenase (NADP+): C7H62_2232.

The pathway described above: Pinene, camphor and geraniol degradation - Mesoflavibacter sp. HG96
KEGG pathway mesq00907
Class: Metabolism > Metabolism of terpenoids and polyketides
